UDP-alpha-D-glucuronate biosynthesis in Nitratireductor aquibiodomus

Class: Nucleotide-sugar biosynthesis. Proteins placed by automatic annotation (unreviewed entries).

Sub-pathway: UDP-alpha-D-glucuronate from UDP-alpha-D-glucose
Step 1 of 1: UDP-glucose 6-dehydrogenase (EC 1.1.1.22). Genes: SAMN05216452_3338 (A0A1H4MJ07)
  UDP-alpha-D-glucose + 2 NAD(+) + H2O = UDP-alpha-D-glucuronate + 2 NADH + 3 H(+) [RHEA:23596]
